MapMan bin: Phytohormone action > signalling peptides > NCRP (non-cysteine-rich-peptide) category > CLE-TDIF-peptide activity
Species: Spirodela polyrhiza
Database: MapMan bin assignment (MapMan store resource 545)
Identifier: 11.10.1.9
Parent bin: Phytohormone action > signalling peptides > NCRP (non-cysteine-rich-peptide) category
Child terms with annotated genes: Phytohormone action > signalling peptides > NCRP (non-cysteine-rich-peptide) category > CLE-TDIF-peptide activity > TDIF-peptide receptor (PXY) (1)

Phytohormone action > signalling peptides > NCRP (non-cysteine-rich-peptide) category > CLE-TDIF-peptide activity > TDIF-peptide receptor (PXY) (1):
spipo1g0083600
